Gut microbiome atlas model msp_1822: Porphyrin and chlorophyll metabolism
Organism: unclassified Selenomonas (metagenomic species pangenome msp_1822)
10 reactions.
The model file names no subsystems; reactions are grouped by the subsystem or pathway that their identifiers have in BiGG, VMH, KEGG or MetaCyc, so a group may be only a fragment of its pathway.

- 2 5-Aminolevulinate -> 2 H2O + H+ + Porphobilinogen in the cytosol. 5-Aminolevulinate hydro-lyase(adding 5-aminolevulinate and (EC 4.2.1.24), no gene assigned.
- H2O + 4 Porphobilinogen -> 4 NH3 + Hydroxymethylbilane in the cytosol. Porphobilinogen ammonia-lyase (polymerizing) (EC 2.5.1.61, 4.3.1.8), no gene assigned.
- Hydroxymethylbilane <-> H2O + UroporphyrinogenIII in the cytosol. Hydroxymethylbilane hydro-lyase(cyclizing) (EC 4.2.1.75), no gene assigned.
- 5-Aminolevulinate <-> L-Glutamate1-semialdehyde in the cytosol. (S)-4-Amino-5-oxopentanoate 4,5-aminomutase (EC 5.4.3.8), no gene assigned.
- NADPH + H+ + L-Glutamyl-tRNA-Glu <-> NADP + L-Glutamate1-semialdehyde + tRNA-Glu in the cytosol. L-glutamate-semialdehyde: NADP+ (EC 1.2.1.70), no gene assigned.
- ATP + L-Glutamate + H+ + tRNA-Glu -> PPi + AMP + L-Glutamyl-tRNA-Glu in the cytosol. L-Glutamate:tRNA(Glu) ligase (AMP-forming) (EC 6.1.1.17, 6.1.1.24), no gene assigned.
- Nicotinate ribonucleotide + Dimethylbenzimidazole <-> H+ + Niacin + alpha-Ribazole 5'-phosphate in the cytosol. Nicotinate-nucleotide:dimethylbenzimidazole (EC 2.4.2.21), no gene assigned.
- Cobalt-precorrin 2 -> 2 H+ + Co2+ + Sirohydrochlorin in the cytosol. sirohydrochlorin cobalt-lyase (EC 4.99.1.3), no gene assigned.
- S-Adenosyl-homocysteine + H+ + Cobalt-precorrin 6 -> S-Adenosyl-L-methionine + Cobalt-precorrin 5B in the cytosol. rxn07587 (EC 2.1.1.195), no gene assigned.
- 2 S-Adenosyl-L-methionine + CoproporphyrinogenIII <-> 2 CO2 + 2 L-Methionine + ProtoporphyrinogenIX + 2 5'-Deoxyadenosine in the cytosol. coproporphyrinogen-III:S-adenosyl-L-methionine (EC 1.3.99.22), no gene assigned.